Clusters of the STRING functional association network
Organism: Equus caballus

RNA polymerase II, core complex, and Cdc73/Paf1 complex: POLR2D, POLR2L-2, POLR2H, CTR9, POLR2I, POLR2B, CDC73, POLR2C, SUPT4H1, POLR2A, POLR2K, POLR2G, SUPT16H, SUPT5H, LEO1, POLR2E, PAF1, POLR2J, RTF1, POLR2L, SSRP1
Mixed, incl. Positive regulation of neutrophil degranulation, and Antibacterial peptide production: MPO, LOC100069985, MMP1, ELANE, LOC102149794, CTSG
Alpha-defensin, and Trafficking of myristoylated proteins to the cilium: defl1, CYS1, DEFA35L, DEFA8, DEFA20
RNA polymerase II, core complex: POLR2D, POLR2H, POLR2I, POLR2B, POLR2C, SUPT4H1, POLR2A, POLR2G, SUPT5H, POLR2E, POLR2J
Mixed, incl. NADPH oxidase complex, and Dual oxidase maturation factor: PRSS48, NCF2, DUOXA1, NOX4, CYBA, KEL, CA10, DUOXA2, NCF1, NOS1AP, DUOX2, NOX1, NOX3, DUOX1, NOX5, NOXA1, XK, ENSECAP00000027704, NOXO1, NCF4, POLDIP2, NOS1, PURG, RASD1, CYBB, SH3D19, ENSECAP00000055074
NADPH oxidase complex, and Dual oxidase maturation factor: NCF2, DUOXA1, NOX4, CYBA, KEL, DUOXA2, NCF1, DUOX2, NOX1, NOX3, DUOX1, NOX5, NOXA1, XK, ENSECAP00000027704, NOXO1, NCF4, POLDIP2, CYBB, ENSECAP00000055074
NADPH oxidase complex: NCF2, DUOXA1, NOX4, CYBA, DUOXA2, NCF1, DUOX2, NOX1, NOX3, DUOX1, NOX5, NOXA1, NOXO1, NCF4, CYBB
NADPH oxidase complex: NCF2, NOX4, CYBA, NCF1, NOX1, NOX3, NOXA1, NOXO1, NCF4, CYBB
Cross-presentation of particulate exogenous antigens (phagosomes): NCF2, CYBA, NCF1, NOX1, NCF4
Cuticle development, and Dual oxidase maturation factor: DUOXA1, DUOXA2, DUOX2, DUOX1, NOX5
RNA polymerase II, core complex: POLR2D, POLR2H, POLR2I, POLR2G, POLR2E
Mixed, incl. Synaptic signaling by nitric oxide, and Carbonic anhydrase-related protein X/XI: PRSS48, CA10, NOS1AP, NOS1, RASD1, SH3D19
Mixed, incl. Amelogenesis, and Biomineral tissue development: FAM83H, FOXD4, DMP1, GPR68, FJX1, ODAM, FAM20C, GASK1A, PHEX, MMP20, FAM20B, FOXR1, F6XH43_HORSE, LOC100067485, ENAM, AMBN, LOC100629368, FAM20A, SCAI, IBSP, NUCB1, WDR72, MEPE, GOLM1, LOC100067532, AMTN
Mixed, incl. Amelogenesis, and Biomineral tissue development: FAM83H, DMP1, GPR68, FJX1, ODAM, FAM20C, GASK1A, PHEX, MMP20, FAM20B, LOC100067485, ENAM, AMBN, FAM20A, IBSP, NUCB1, WDR72, MEPE, GOLM1, LOC100067532, AMTN
Mixed, incl. Amelogenesis, and Structural constituent of tooth enamel: FAM83H, GPR68, ODAM, MMP20, LOC100067485, ENAM, AMBN, WDR72, LOC100067532, AMTN
Structural constituent of tooth enamel, and Regulation of enamel mineralization: ODAM, MMP20, ENAM, AMBN, AMTN
FAM20, C-terminal, and FAM198 family: FJX1, FAM20C, GASK1A, FAM20B, FAM20A
Signal transduction inhibitor, and FORKHEAD: FOXD4, FOXR1, F6XH43_HORSE, LOC100629368, SCAI
Mostly uncharacterized, incl. Serpin family, and Adherens junction maintenance: KLHDC7B, GJC3, ARL6IP6, SLC4A9, PLBD2, SERPINB9, SLC9B1, TBCEL, SERPINB6, RNASET2, TEPP, PNPT1, RFTN2, KIF27, MSMB, INAVA, PIP, CLSTN1, GAL3ST3, PBXIP1, NUGGC, LHFPL3, LOC111770964, GPR25, SMAP1, SERPINA5, ACP3, SERPINB13, ZNF316, LOC111770964-2, RAB38, LOC111772342, AZGP1, SUSD3, HERC3
Mostly uncharacterized, incl. Lysosomal lumen, and Raftlin: GJC3, ARL6IP6, PLBD2, TBCEL, RNASET2, TEPP, PNPT1, RFTN2, KIF27, MSMB, PIP, CLSTN1, PBXIP1, NUGGC, LHFPL3, GPR25, SMAP1, SERPINA5, ACP3, RAB38, AZGP1, SUSD3, HERC3
Mostly uncharacterized, incl. BLOC-2 complex binding, and Mitochondrial degradosome: GJC3, TBCEL, TEPP, PNPT1, KIF27, CLSTN1, PBXIP1, LHFPL3, GPR25, SMAP1, SERPINA5, RAB38, SUSD3, HERC3
Mixed, incl. BLOC-2 complex binding, and Tubulin-specific chaperone E: GJC3, TBCEL, PBXIP1, LHFPL3, RAB38, HERC3
Mixed, incl. Phospholipase B, and Ribonuclease T2-like: PLBD2, RNASET2, MSMB, PIP, ACP3, AZGP1
Mixed, incl. Adherens junction maintenance, and Serpin B9/maspin: KLHDC7B, SLC4A9, SERPINB9, SLC9B1, SERPINB6, INAVA, GAL3ST3, LOC111770964, SERPINB13, ZNF316, LOC111770964-2, LOC111772342
Mixed, incl. Adherens junction maintenance, and Galactose-3-O-sulfotransferase: KLHDC7B, INAVA, GAL3ST3, LOC111770964, ZNF316, LOC111772342
Mixed, incl. Serpin B9/maspin, and Sodium bicarbonate cotransporter: SLC4A9, SERPINB9, SLC9B1, SERPINB6, SERPINB13
Mostly uncharacterized, incl. CYFIP-related Rac1 interactor, and Regulation of establishment of blood-brain barrier: TSPAN12, RECK, CELA1, NDP, LOC100053184, LOC102149245, GALNT6, ENSECAP00000029099, LOC100053381, PPP1R1A, LOC100629677, FAM49A, PDCD4
Mixed, incl. CYFIP-related Rac1 interactor, and Regulation of establishment of blood-brain barrier: TSPAN12, RECK, CELA1, NDP, GALNT6, PPP1R1A, FAM49A, PDCD4
Mostly uncharacterized, incl. Ion channel regulatory protein, UNC-93, and Glycosyl transferases group 1: LOC100061733, LOC100069689, LOC100066846, UNC93A, TMEM132D, VWDE, LOC100068040, FCRL4, LOC100072258, GLT1D1, ADAMTS13, LDLRAD2
Mixed, incl. Ion channel regulatory protein, UNC-93, and Glycosyl transferases group 1: UNC93A, TMEM132D, VWDE, FCRL4, GLT1D1, ADAMTS13
Serpentine type 7TM GPCR chemoreceptor Srsx, and Olfactory transduction: LOC100061733, LOC100069689, LOC100066846, LOC100068040, LOC100072258
Mostly uncharacterized, incl. Surfactant metabolism, and Uteroglobin: CCDC153, LRRC18, SFTPD, TPPP3, RNF141, ASCL3, KRT15, PAX8, LRRC17, SCGB1A1, SCGB1A1-3, KRT6B, SCGB1A1-2, ABCA3, FOXJ1, SFTA2, ZKSCAN7, CCNO, MCIDAS, LOC100065112, CCDC42, MYO1F, KRT4, SFTPA1, MAB21L3, SFTPB, AGER, SFTPC, LDLRAD1, HABP2, TSKS, GMNC, CDHR3, LARP6, LRRC23, FOXE1, NEK5, NKX2-1, LATH, CCDC113, SHISA8, DEUP1, RHBDD2, MARK3, MMP26, RSPH1, SCGB3A2, AFAP1L2, ZNF667, RFX4, SFTA3, ZNF852, PKD1L1, LOC100034197, P19
Cdc73/Paf1 complex: CTR9, CDC73, LEO1, PAF1, RTF1
Mostly uncharacterized, incl. Uteroglobin, and Multi-ciliated epithelial cell differentiation: CCDC153, SFTPD, TPPP3, ASCL3, KRT15, PAX8, LRRC17, SCGB1A1, SCGB1A1-3, KRT6B, SCGB1A1-2, ABCA3, FOXJ1, CCNO, MCIDAS, KRT4, SFTPA1, MAB21L3, SFTPB, AGER, SFTPC, LDLRAD1, HABP2, GMNC, CDHR3, LARP6, LRRC23, FOXE1, NKX2-1, LATH, CCDC113, SHISA8, DEUP1, RHBDD2, MARK3, MMP26, SCGB3A2, ZNF667, RFX4, PKD1L1, LOC100034197, P19
Mostly uncharacterized, incl. Uteroglobin, and Allergen: CCDC153, SFTPD, TPPP3, ASCL3, KRT15, PAX8, LRRC17, SCGB1A1, SCGB1A1-3, KRT6B, SCGB1A1-2, ABCA3, FOXJ1, KRT4, SFTPA1, SFTPB, AGER, SFTPC, HABP2, LRRC23, FOXE1, NKX2-1, LATH, CCDC113, RHBDD2, MMP26, SCGB3A2, ZNF667, PKD1L1, LOC100034197, P19
Mixed, incl. Uteroglobin, and Allergen: CCDC153, SFTPD, TPPP3, ASCL3, KRT15, SCGB1A1, SCGB1A1-3, KRT6B, SCGB1A1-2, ABCA3, FOXJ1, KRT4, SFTPA1, SFTPB, AGER, SFTPC, LRRC23, LATH, CCDC113, SCGB3A2, LOC100034197, P19
Mixed, incl. Uteroglobin, and Allergen: SFTPD, TPPP3, SCGB1A1, SCGB1A1-3, KRT6B, SCGB1A1-2, ABCA3, FOXJ1, SFTPA1, SFTPB, AGER, SFTPC, LRRC23, LATH, SCGB3A2, LOC100034197, P19
Mixed, incl. Collectin, C-type lectin-like domain, and Alveolar lamellar body: SFTPD, SCGB1A1-3, KRT6B, ABCA3, FOXJ1, SFTPA1, SFTPB, AGER, SFTPC, SCGB3A2
Collectin, C-type lectin-like domain, and Alveolar lamellar body: SFTPD, SFTPA1, SFTPB, AGER, SFTPC
Uteroglobin, and Allergen: SCGB1A1, SCGB1A1-2, LATH, LOC100034197, P19
